Organism: Pontibacillus marinus BH030004 = DSM 16465. Proteins placed by automatic annotation (unreviewed entries).

Sub-pathway: L-histidine from 5-phospho-alpha-D-ribose 1-diphosphate
Step 1 of 9: ATP phosphoribosyltransferase (EC 2.4.2.17). Genes: hisG (N783_18225, A0A0A5FZF2)
  1-(5-phospho-beta-D-ribosyl)-ATP + diphosphate = 5-phospho-alpha-D-ribose 1-diphosphate + ATP [RHEA:18473]
Step 3 of 9: phosphoribosyl-AMP cyclohydrolase (EC 3.5.4.19); phosphoribosyl-ATP diphosphatase (EC 3.6.1.31). Genes: hisI (N783_18195, A0A0A5HKP1)
  1-(5-phospho-beta-D-ribosyl)-5'-AMP + H2O = 1-(5-phospho-beta-D-ribosyl)-5-[(5-phospho-beta-D-ribosylamino)methylideneamino]imidazole-4-carboxamide [RHEA:20049]
  1-(5-phospho-beta-D-ribosyl)-ATP + H2O = 1-(5-phospho-beta-D-ribosyl)-5'-AMP + diphosphate + H(+) [RHEA:22828]
Step 4 of 9: 1-(5-phosphoribosyl)-5-[(5-phosphoribosylamino)methylideneamino]imidazole-4-carboxamide isomerase (EC 5.3.1.16). Genes: hisA (N783_18205, A0A0A5FWB8)
  1-(5-phospho-beta-D-ribosyl)-5-[(5-phospho-beta-D-ribosylamino)methylideneamino]imidazole-4-carboxamide = 5-[(5-phospho-1-deoxy-D-ribulos-1-ylimino)methylamino]-1-(5-phospho-beta-D-ribosyl)imidazole-4-carboxamide [RHEA:15469]
Step 5 of 9: imidazole glycerol-phosphate synthase (EC 4.3.2.10). Genes: hisF (N783_18200, A0A0A5FZE7)
  5-[(5-phospho-1-deoxy-D-ribulos-1-ylimino)methylamino]-1-(5-phospho-beta-D-ribosyl)imidazole-4-carboxamide + L-glutamine = D-erythro-1-(imidazol-4-yl)glycerol 3-phosphate + 5-amino-1-(5-phospho-beta-D-ribosyl)imidazole-4-carboxamide + L-glutamate + H(+) [RHEA:24793]
Step 5 of 9: imidazole glycerol-phosphate synthase (EC 4.3.2.10); glutaminase (EC 3.5.1.2). Genes: hisH (N783_18210, A0A0A5FZG7)
  5-[(5-phospho-1-deoxy-D-ribulos-1-ylimino)methylamino]-1-(5-phospho-beta-D-ribosyl)imidazole-4-carboxamide + L-glutamine = D-erythro-1-(imidazol-4-yl)glycerol 3-phosphate + 5-amino-1-(5-phospho-beta-D-ribosyl)imidazole-4-carboxamide + L-glutamate + H(+) [RHEA:24793]
  L-glutamine + H2O = L-glutamate + NH4(+) [RHEA:15889]
Step 6 of 9: imidazoleglycerol-phosphate dehydratase (EC 4.2.1.19). Genes: hisB (N783_18215, A0A0A5FTW1)
  D-erythro-1-(imidazol-4-yl)glycerol 3-phosphate = 3-(imidazol-4-yl)-2-oxopropyl phosphate + H2O [RHEA:11040]
Step 7 of 9: histidinol-phosphate transaminase (EC 2.6.1.9). Genes: hisC (N783_19150, A0A0A5HKE2)
  L-histidinol phosphate + 2-oxoglutarate = 3-(imidazol-4-yl)-2-oxopropyl phosphate + L-glutamate [RHEA:23744]
Step 8 of 9: histidinol-phosphatase (EC 3.1.3.15). Genes: N783_18095 (A0A0A5HKR0)
  L-histidinol phosphate + H2O = L-histidinol + phosphate [RHEA:14465]
Step 9 of 9: histidinol dehydrogenase (EC 1.1.1.23). Genes: hisD (N783_18220, A0A0A5HKP5)
  L-histidinol + 2 NAD(+) + H2O = L-histidine + 2 NADH + 3 H(+) [RHEA:20641]

Not placed at a step:
Other members. Genes: hisZ (N783_18230, A0A0A5FWC2)

Pathway: L-histidine biosynthesis (amino-acid biosynthesis) in Pontibacillus marinus BH030004 = DSM 16465.
